L-phenylalanine degradation in Rheinheimera pacifica

Class: Amino-acid degradation. Proteins placed by automatic annotation (unreviewed entries).

Sub-pathway: acetoacetate and fumarate from L-phenylalanine
Step 1 of 6: phenylalanine 4-monooxygenase (EC 1.14.16.1). Genes: SAMN05660691_01343 (A0A1H6KPW0)
  (6R)-L-erythro-5,6,7,8-tetrahydrobiopterin + L-phenylalanine + O2 = (4aS,6R)-4a-hydroxy-L-erythro-5,6,7,8-tetrahydrobiopterin + L-tyrosine [RHEA:20273]
